Citrate cycle (TCA cycle) - Oncorhynchus tshawytscha (Chinook salmon)
KEGG pathway otw00020
Organism: Oncorhynchus tshawytscha (Chinook salmon) (Eukaryotes > Animals > Fishes > other Teleostei)
Derived from the reference map by orthology, which does not show that the pathway is active here.
Class: Metabolism > Carbohydrate metabolism

The citrate cycle (TCA cycle, Krebs cycle) is an important aerobic pathway for the final steps of the oxidation of carbohydrates and fatty acids. The cycle starts with acetyl-CoA, the activated form of acetate, derived from glycolysis and pyruvate oxidation for carbohydrates and from beta oxidation of fatty acids. The two-carbon acetyl group in acetyl-CoA is transferred to the four-carbon compound of oxaloacetate to form the six-carbon compound of citrate. In a series of reactions two carbons in citrate are oxidized to CO2 and the reaction pathway supplies NADH for use in the oxidative phosphorylation and other metabolic processes. The pathway also supplies important precursor metabolites including 2-oxoglutarate. At the end of the cycle the remaining four-carbon part is transformed back to oxaloacetate. According to the genome sequence data, many organisms seem to lack genes for the full cycle, but contain genes for specific segments.

## Citrate cycle (TCA cycle, Krebs cycle) (module M00009, complete in this genome)
(1) Acetyl-CoA + Oxaloacetate <=> Citrate. Citrate + CoA <=> Acetyl-CoA + H2O + Oxaloacetate (R00351, EC 2.3.3.1). Catalysed by citrate synthase: 112221841, 112254744, 112216248.
(2) Citrate <=> Isocitrate. Citrate <=> cis-Aconitate + H2O (R01325, EC 4.2.1.3). Catalysed by aconitate hydratase: 112226135, 112258805, 112258617, aco1 (112214712), 112224397. Then: Isocitrate <=> cis-Aconitate + H2O (R01900, EC 4.2.1.3). Catalysed by aconitate hydratase: 112226135, 112258805, 112258617, aco1, 112224397. Alternatively: Citrate <=> Isocitrate (R01324, EC 4.2.1.3). Catalysed by aconitate hydratase: 112226135, 112258805, 112258617, aco1, 112224397.
(3) Isocitrate => 2-Oxoglutarate. Isocitrate + NADP+ <=> Oxalosuccinate + NADPH + H+ (R01899, EC 1.1.1.42). Catalysed by isocitrate dehydrogenase: 112240973, 112235315, 112238034, idh2 (112218598). Then: Oxalosuccinate <=> 2-Oxoglutarate + CO2 (R00268, EC 1.1.1.42). Catalysed by isocitrate dehydrogenase: 112240973, 112235315, 112238034, idh2. Alternatively: Isocitrate + NADP+ <=> 2-Oxoglutarate + CO2 + NADPH + H+ (R00267, EC 1.1.1.42). Catalysed by isocitrate dehydrogenase: 112240973, 112235315, 112238034, idh2. Alternatively: Isocitrate + NAD+ <=> 2-Oxoglutarate + CO2 + NADH + H+ (R00709, EC 1.1.1.41). Catalysed by isocitrate dehydrogenase (NAD+): 112221679, idh3b (112233758), 112216372, idh3a (112239065).
(4) 2-Oxoglutarate + Enzyme N6-(lipoyl)lysine => [Dihydrolipoyllysine-residue succinyltransferase] S-succinyldihydrolipoyllysine. 2-Oxoglutarate + Thiamin diphosphate <=> 3-Carboxy-1-hydroxypropyl-ThPP + CO2 (R00621, EC 1.2.4.2). Catalysed by 2-oxoglutarate dehydrogenase E1 component: ogdha (112248925), 112220122, 112230775. Then: 3-Carboxy-1-hydroxypropyl-ThPP + Enzyme N6-(lipoyl)lysine <=> [Dihydrolipoyllysine-residue succinyltransferase] S-succinyldihydrolipoyllysine + Thiamin diphosphate (R03316, EC 1.2.4.2). Catalysed by 2-oxoglutarate dehydrogenase E1 component: ogdha, 112220122, 112230775. Alternatively: 2-Oxoglutarate + Enzyme N6-(lipoyl)lysine <=> [Dihydrolipoyllysine-residue succinyltransferase] S-succinyldihydrolipoyllysine + CO2 (R01700, EC 1.2.4.2). Catalysed by 2-oxoglutarate dehydrogenase E1 component: ogdha, 112220122, 112230775.
(5) [Dihydrolipoyllysine-residue succinyltransferase] S-succinyldihydrolipoyllysine <=> Succinyl-CoA + Enzyme N6-(dihydrolipoyl)lysine. Succinyl-CoA + Enzyme N6-(dihydrolipoyl)lysine <=> CoA + [Dihydrolipoyllysine-residue succinyltransferase] S-succinyldihydrolipoyllysine (R02570, EC 2.3.1.61). Catalysed by 2-oxoglutarate dehydrogenase E2 component (dihydrolipoamide succinyltransferase): 112235824, 112237189, 112256691, 112261791.
(6) Enzyme N6-(dihydrolipoyl)lysine <=> Enzyme N6-(lipoyl)lysine. Enzyme N6-(dihydrolipoyl)lysine + NAD+ <=> Enzyme N6-(lipoyl)lysine + NADH + H+ (R07618, EC 1.8.1.4). Catalysed by dihydrolipoyl dehydrogenase: 112221332, 112218211.
(7) Succinyl-CoA <=> Succinate. GTP + Succinate + CoA <=> GDP + Orthophosphate + Succinyl-CoA (R00432, EC 6.2.1.4). Catalysed by succinyl-CoA synthetase alpha subunit: suclg1 (112231710), 112261425; succinyl-CoA synthetase beta subunit: 112254430, sucla2 (112239630), suclg2 (112219243), 112225531. Alternatively: ITP + Succinate + CoA <=> IDP + Orthophosphate + Succinyl-CoA (R00727, EC 6.2.1.4). Catalysed by succinyl-CoA synthetase alpha subunit: suclg1, 112261425; succinyl-CoA synthetase beta subunit: 112254430, sucla2, suclg2, 112225531.
(8) Succinate <=> Fumarate. Quinone + Succinate <=> Hydroquinone + Fumarate (R02164, EC 1.3.5.1). Catalysed by succinate dehydrogenase (ubiquinone) flavoprotein subunit: 112237130, 112240005, 112229540; succinate dehydrogenase (ubiquinone) iron-sulfur subunit: 112218034, 112254548, 112222024; succinate dehydrogenase (ubiquinone) cytochrome b560 subunit: 112226569, sdhc (112237533); succinate dehydrogenase (ubiquinone) membrane anchor subunit: 112265408, 112266924.
(9) Fumarate <=> (S)-Malate. (S)-Malate <=> Fumarate + H2O (R01082, EC 4.2.1.2). Catalysed by fumarate hydratase, class II: fh (112240190).
(10) (S)-Malate <=> Oxaloacetate. (S)-Malate + NAD+ <=> Oxaloacetate + NADH + H+ (R00342, EC 1.1.1.37). Catalysed by malate dehydrogenase: mdh1aa (112230370), 112240818, 112265263; malate dehydrogenase: 112228522, 112257927.

## Pyruvate oxidation, pyruvate => acetyl-CoA (module M00307, complete in this genome)
(1) Pyruvate + Thiamin diphosphate => 2-(alpha-Hydroxyethyl)thiamine diphosphate. Pyruvate + Thiamin diphosphate <=> 2-(alpha-Hydroxyethyl)thiamine diphosphate + CO2 (R00014, EC 1.2.4.1). Catalysed by pyruvate dehydrogenase E1 component subunit alpha: 112215434, 112231224, 112228906, 112247524; pyruvate dehydrogenase E1 component subunit beta: 112234369, 112255377.
(2) 2-(alpha-Hydroxyethyl)thiamine diphosphate + Enzyme N6-(lipoyl)lysine <=> [Dihydrolipoyllysine-residue acetyltransferase] S-acetyldihydrolipoyllysine + Thiamin diphosphate (R03270, EC 1.2.4.1). Catalysed by pyruvate dehydrogenase E1 component subunit alpha: 112215434, 112231224, 112228906, 112247524; pyruvate dehydrogenase E1 component subunit beta: 112234369, 112255377.
(3) [Dihydrolipoyllysine-residue acetyltransferase] S-acetyldihydrolipoyllysine <=> Acetyl-CoA + Enzyme N6-(dihydrolipoyl)lysine. Acetyl-CoA + Enzyme N6-(dihydrolipoyl)lysine <=> CoA + [Dihydrolipoyllysine-residue acetyltransferase] S-acetyldihydrolipoyllysine (R02569, EC 2.3.1.12). Catalysed by pyruvate dehydrogenase E2 component (dihydrolipoyllysine-residue acetyltransferase): 112229064, 112237417.
- Alternative to steps 1-3: Pyruvate => Acetyl-CoA. Pyruvate + CoA + NAD+ <=> Acetyl-CoA + CO2 + NADH + H+ (R00209, EC 1.2.1.104). Catalysed by pyruvate dehydrogenase E1 component subunit alpha: 112215434, 112231224, 112228906, 112247524; pyruvate dehydrogenase E1 component subunit beta: 112234369, 112255377; dihydrolipoyl dehydrogenase: 112221332, 112218211; pyruvate dehydrogenase E2 component (dihydrolipoyllysine-residue acetyltransferase): 112229064, 112237417.
(4) Enzyme N6-(dihydrolipoyl)lysine <=> Enzyme N6-(lipoyl)lysine. Reaction R07618 (112221332, 112218211), as in step 6 of module M00009.

## Further reactions
- Acetyl-CoA + Oxaloacetate <=> Citrate. ATP + Citrate + CoA <=> ADP + Orthophosphate + Acetyl-CoA + Oxaloacetate (R00352, EC 2.3.3.8). Catalysed by ATP citrate (pro-S)-lyase: aclya (112258646), 112233716, 112225978.
- Oxaloacetate => Phosphoenolpyruvate. GTP + Oxaloacetate <=> GDP + Phosphoenolpyruvate + CO2 (R00431, EC 4.1.1.32). Catalysed by phosphoenolpyruvate carboxykinase (GTP): pck2 (112227813), pck1 (112266975), 112215306.
- Oxaloacetate => Phosphoenolpyruvate. ITP + Oxaloacetate <=> IDP + Phosphoenolpyruvate + CO2 (R00726, EC 4.1.1.32). Catalysed by phosphoenolpyruvate carboxykinase (GTP): pck2, pck1, 112215306.
- Pyruvate => Oxaloacetate. ATP + Pyruvate + HCO3- <=> ADP + Orthophosphate + Oxaloacetate (R00344, EC 6.4.1.1). Catalysed by pyruvate carboxylase: pcxa (112228804), 112231340.

## Compounds on the reference map, across all species
Pyruvate; Acetyl-CoA; 2-Oxoglutarate; Oxaloacetate; Succinate; Thiamin diphosphate; Phosphoenolpyruvate; Succinyl-CoA; Fumarate; (S)-Malate; Citrate; Isocitrate; cis-Aconitate; 2-(alpha-Hydroxyethyl)thiamine diphosphate; Oxalosuccinate; 3-Carboxy-1-hydroxypropyl-ThPP; Enzyme N6-(lipoyl)lysine; Enzyme N6-(dihydrolipoyl)lysine; [Dihydrolipoyllysine-residue succinyltransferase] S-succinyldihydrolipoyllysine; [Dihydrolipoyllysine-residue acetyltransferase] S-acetyldihydrolipoyllysine

## Modules complete in this genome
- Citrate cycle, first carbon oxidation, oxaloacetate => 2-oxoglutarate (M00010)
- Citrate cycle, second carbon oxidation, 2-oxoglutarate => oxaloacetate (M00011)
- Gluconeogenesis, oxaloacetate => fructose-6P (M00003)
- Citrate cycle (TCA cycle, Krebs cycle) (M00009)
- Pyruvate oxidation, pyruvate => acetyl-CoA (M00307)

## Related pathways
- Glycolysis / Gluconeogenesis; Ascorbate and aldarate metabolism; Fatty acid biosynthesis; Fatty acid elongation; Fatty acid degradation; Oxidative phosphorylation; Arginine biosynthesis; Alanine, aspartate and glutamate metabolism; Valine, leucine and isoleucine degradation; Tyrosine metabolism; D-Amino acid metabolism; Glyoxylate and dicarboxylate metabolism
